Organism: Candidatus Contendobacter odensis Run_B_J11. Proteins placed by automatic annotation (unreviewed entries).

Other members. Genes: nirB (BN874_460025, A0A7U7GDU8)

Pathway: nitrate reduction (assimilation) (nitrogen metabolism) in Candidatus Contendobacter odensis Run_B_J11.
